One subsystem of AGORA2 Pseudomonas nitroreducens HBP1, a genome-scale metabolic model of Pseudomonas nitroreducens HBP1, version 2.01: 184 reactions and 36 genes (part 1 of 2).
Reactions are grouped by the subsystem they have in other AGORA2 strains.

1. S-adenosylhomocysteine nucleosidase, EC 3.2.2.9
   S-Adenosyl-L-homocysteine + H2O → Adenine + S-Ribosyl-L-homocysteine  (cytoplasm)

2. 14-methyl-hexa-decanoyl-ACP[acyl-carrier-protein] transferase, EC 2.3.1.180
   14-methyl-hexa-decanoyl-ACP + CoA ⇌ acyl carrier protein + fa12coa,Anteiso-C17:0 CoA Anteisoheptadecanoyl-CoA  (cytoplasm)
   Genes: g.214879.CDS.2964

3. 2-methylbutanoyl-CoA[acyl-carrier-protein] transferase, EC 2.3.1.180
   2-methylbutanoyl-CoA(4-) + acyl carrier protein ⇌ 2-methylbutanoyl-ACP,2-methylbutyryl-ACP + CoA  (cytoplasm)
   Genes: g.214879.CDS.2964

4. 12-methyl-tetra-decanoyl-ACP[acyl-carrier-protein] transferase, EC 2.3.1.180
   12-methyl-tetra-decanoyl-ACP + CoA ⇌ acyl carrier protein + fa4coa,Anteiso-C15:0 CoA Anteisopentadecanoyl-CoA  (cytoplasm)
   Genes: g.214879.CDS.2964

5. 2-methylpropionyl-CoA[acyl-carrier-protein] transferase, EC 2.3.1.180
   acyl carrier protein + isobutyryl-CoA(4-) ⇌ 2-methylpropionyl-ACP,isobutyryl-ACP + CoA  (cytoplasm)
   Genes: g.214879.CDS.2964

6. 14-methyl-pentadecanoyl-ACP[acyl-carrier-protein] transferase, EC 2.3.1.180
   14-methyl-pentadecanoyl-ACP + CoA ⇌ acyl carrier protein + fa6coa,Iso-C16:0 CoA Isohexadecanoyl-CoA  (cytoplasm)
   Genes: g.214879.CDS.2964

7. 15-methyl-hexa-decanoyl-ACP[acyl-carrier-protein] transferase, EC 2.3.1.180
   15-methyl-hexa-decanoyl-ACP + CoA ⇌ acyl carrier protein + fa11coa, Iso-C17:0 CoA Isoheptadecanoyl-CoA  (cytoplasm)
   Genes: g.214879.CDS.2964

8. 13-methyl-tetra-decanoyl-ACP[acyl-carrier-protein] transferase, EC 2.3.1.180
   13-methyl-tetra-decanoyl-ACP + CoA ⇌ acyl carrier protein + fa3coa,Iso-C15:0 CoA Isopentadecanoyl-CoA  (cytoplasm)
   Genes: g.214879.CDS.2964

9. 12-methyl-tridecanoyl-ACP[acyl-carrier-protein] transferase, EC 2.3.1.180
   12-methyl-tridecanoyl-ACP + CoA ⇌ acyl carrier protein + fa1coa,Iso-C14:0 CoA Isotetradecanoyl-CoA  (cytoplasm)
   Genes: g.214879.CDS.2964

10. 3-methylbutanoyl-CoA[acyl-carrier-protein] transferase, EC 2.3.1.180
   acyl carrier protein + Isovaleryl-CoA ⇌ 3-methylbutanoyl-ACP,isovaleryl-ACP + CoA  (cytoplasm)
   Genes: g.214879.CDS.2964

11. hexadecanoyl-ACP[acyl-carrier-protein] transferase, EC 2.3.1.180
   CoA + Palmitoyl-ACP (n-C16:0ACP) ⇌ acyl carrier protein + Palmitoyl-CoA (n-C16:0CoA)  (cytoplasm)
   Genes: g.214879.CDS.2964

12. stearyl-ACP[acyl-carrier-protein] transferase, EC 2.3.1.180
   CoA + Octadecanoyl-ACP (n-C18:0ACP) ⇌ acyl carrier protein + Stearoyl-CoA (n-C18:0CoA)  (cytoplasm)
   Genes: g.214879.CDS.2964

13. tetradecanoyl-ACP[acyl-carrier-protein] transferase, EC 2.3.1.180
   CoA + Myristoyl-ACP (n-C14:0ACP) ⇌ acyl carrier protein + Tetradecanoyl-CoA (n-C14:0CoA)  (cytoplasm)
   Genes: g.214879.CDS.2964

14. myristoyl-1-acylglycerol-3-phosphate O-acyltransferase, EC 2.3.1.51
   1-tetradecanoyl-sn-glycerol 3-phosphate + Tetradecanoyl-CoA (n-C14:0CoA) → CoA + 1,2-ditetradecanoyl-sn-glycerol 3-phosphate  (cytoplasm)
   Genes: g.214879.CDS.1018 or g.214879.CDS.1141 or g.214879.CDS.6509 or g.214879.CDS.3654 or g.214879.CDS.1130 or g.214879.CDS.5033 or g.214879.CDS.5082 or g.214879.CDS.266

15. CDP-diacylglycerol synthetase (n-C14:0), EC 2.7.7.41
   CTP + H+ + 1,2-ditetradecanoyl-sn-glycerol 3-phosphate → CDP-1,2-ditetradecanoylglycerol + Diphosphate  (cytoplasm)
   Genes: g.214879.CDS.5691 or g.214879.CDS.5755

16. Phosphatidylglycerol synthase (n-C14:0), EC 2.7.8.5
   CDP-1,2-ditetradecanoylglycerol + Glycerol 3-phosphate → CMP + H+ + Phosphatidylglycerophosphate (ditetradecanoyl, n-C14:0)  (cytoplasm)
   Genes: g.214879.CDS.5931 or g.214879.CDS.6457

17. phosphatidylglycerol phosphate phosphatase (n-C14:0), EC 3.1.3.27
   H2O + Phosphatidylglycerophosphate (ditetradecanoyl, n-C14:0) → Phosphatidylglycerol (ditetradecanoyl, n-C14:0) + phosphate  (cytoplasm)
   Genes: g.214879.CDS.2892

18. myristoyl-cardiolipin synthase, EC 2.7.8.-
   2 Phosphatidylglycerol (ditetradecanoyl, n-C14:0) ⇌ cardiolipin (tetratetradecanoyl, n-C14:0) + Glycerol  (cytoplasm)
   Genes: g.214879.CDS.5355 or g.214879.CDS.30 or g.214879.CDS.663 or g.214879.CDS.888

19. palmitoyl-cardiolipin synthase, EC 2.7.8.-
   2 Phosphatidylglycerol (dihexadecanoyl, n-C16:0) ⇌ cardiolipin (tetrahexadecanoyl, n-C16:0) + Glycerol  (cytoplasm)
   Genes: g.214879.CDS.30 or g.214879.CDS.5355 or g.214879.CDS.888 or g.214879.CDS.663

20. stearoyl-cardiolipin synthase, EC 2.7.8.-
   2 Phosphatidylglycerol (dioctadecanoyl, n-C18:0) ⇌ cardiolipin (tetraoctadecanoyl, n-C18:0) + Glycerol  (cytoplasm)
   Genes: g.214879.CDS.30 or g.214879.CDS.5355 or g.214879.CDS.888 or g.214879.CDS.663

21. anteisopentadecanoyl-cardiolipin synthase, EC 2.7.8.-
   2 Phosphatidylglycerol (12-methyl-tetradecanoyl, anteiso-C15) ⇌ cardiolipin (12-methyl-tetradecanoyl, anteiso-C15) + Glycerol  (cytoplasm)
   Genes: g.214879.CDS.888 or g.214879.CDS.663 or g.214879.CDS.30 or g.214879.CDS.5355

22. anteisoheptadecanoyl-cardiolipin synthase, EC 2.7.8.-
   2 Phosphatidylglycerol (14-methyl-hexadecanoyl, anteiso-C17) ⇌ cardiolipin (14-methyl-hexadecanoyl, anteiso-C17) + Glycerol  (cytoplasm)
   Genes: g.214879.CDS.888 or g.214879.CDS.663 or g.214879.CDS.30 or g.214879.CDS.5355

23. isotetradecanoyl-cardiolipin synthase, EC 2.7.8.-
   2 Phosphatidylglycerol (12-methyltridecanoyl, iso-C14) ⇌ cardiolipin (12-methyl-tridecanoyl, iso-C14) + Glycerol  (cytoplasm)
   Genes: g.214879.CDS.888 or g.214879.CDS.663 or g.214879.CDS.30 or g.214879.CDS.5355

24. isopentadecanoyl-cardiolipin synthase, EC 2.7.8.-
   2 Phosphatidylglycerol (13-methyltetradecanoyl, iso-C15) ⇌ cardiolipin (13-methyl-tetradecanoyl, iso-C15) + Glycerol  (cytoplasm)
   Genes: g.214879.CDS.888 or g.214879.CDS.663 or g.214879.CDS.30 or g.214879.CDS.5355

25. isohexadecanoyl-cardiolipin synthase, EC 2.7.8.-
   2 Phosphatidylglycerol (14-methylpentadecanoyl, iso-C16) ⇌ cardiolipin (14-methyl-pentadecanoyl, iso-C16) + Glycerol  (cytoplasm)
   Genes: g.214879.CDS.663 or g.214879.CDS.888 or g.214879.CDS.5355 or g.214879.CDS.30

26. isoheptadecanoyl-cardiolipin synthase, EC 2.7.8.-
   2 Phosphatidylglycerol (15-methyl-hexadecanoyl, iso-C17) ⇌ cardiolipin (15-methyl-hexadecanoyl, iso-C17) + Glycerol  (cytoplasm)
   Genes: g.214879.CDS.663 or g.214879.CDS.888 or g.214879.CDS.5355 or g.214879.CDS.30

27. Glycerol dehydrogenase, EC 1.1.1.6
   Glycerol + NAD+ → glycerone + H+ + NADH  (cytoplasm)
   Genes: g.214879.CDS.2472 or g.214879.CDS.2472

28. Glycerol Kinase, EC 2.7.1.30
   ATP + Glycerol → ADP + Glycerol 3-phosphate + H+  (cytoplasm)
   Genes: g.214879.CDS.4006 or g.214879.CDS.6266

29. glycerol-3-phosphate acyltransferase (C12:0), EC 2.3.1.15
   Dodecanoyl-ACP (n-C12:0ACP) + Glycerol 3-phosphate → 1-acyl-sn-glycerol 3-phosphate(2-) + acyl carrier protein  (cytoplasm)
   Genes: g.214879.CDS.6885 or (g.214879.CDS.3945 and g.214879.CDS.2033)

30. 1-tetradecanoyl-sn-glycerol 3-phosphate O-acyltransferase (n-C12:0), EC 2.3.1.51
   1-acyl-sn-glycerol 3-phosphate(2-) + Dodecanoyl-ACP (n-C12:0ACP) → acyl carrier protein + 1,2-didodecanoyl-sn-glycerol 3-phosphate  (cytoplasm)
   Genes: g.214879.CDS.6509 or g.214879.CDS.1018 or g.214879.CDS.1141 or g.214879.CDS.1130 or g.214879.CDS.3654 or g.214879.CDS.5033 or g.214879.CDS.5082 or g.214879.CDS.266

31. CDP-diacylglycerol synthetase (n-C12:0), EC 2.7.7.41
   CTP + H+ + 1,2-didodecanoyl-sn-glycerol 3-phosphate → CDP-1,2-didodecanoylglycerol + Diphosphate  (cytoplasm)
   Genes: g.214879.CDS.5691 or g.214879.CDS.5755

32. Phosphatidylglycerol synthase (n-C12:0), EC 2.7.8.5
   CDP-1,2-didodecanoylglycerol + Glycerol 3-phosphate → CMP + H+ + Phosphatidylglycerophosphate (didodecanoyl, n-C12:0)  (cytoplasm)
   Genes: g.214879.CDS.6457 or g.214879.CDS.5931

33. phosphatidylglycerol phosphate phosphatase (n-C14:0), EC 3.1.3.27
   H2O + Phosphatidylglycerophosphate (didodecanoyl, n-C12:0) → Phosphatidylglycerol (didodecanoyl, n-C12:0) + phosphate  (cytoplasm)
   Genes: g.214879.CDS.2892

34. Phosphatidylserine syntase (n-C12:0), EC 2.7.8.8
   CDP-1,2-didodecanoylglycerol + L-serine → CMP + H+ + phosphatidylserine (didodecanoyl, n-C12:0)  (cytoplasm)
   Genes: g.214879.CDS.6030

35. Phosphatidylserine decarboxylase (n-C12:0), EC 4.1.1.65
   H+ + phosphatidylserine (didodecanoyl, n-C12:0) → CO2 + phosphatidylethanolamine (didodecanoyl, n-C12:0)  (cytoplasm)
   Genes: g.214879.CDS.2570

36. Lysophospholipase L1 (2-acylglycerophosphotidate, n-C12:0), EC 3.1.1.5
   1-acyl-sn-glycerol 3-phosphate(2-) + H2O → laurate + Glycerol 3-phosphate + H+  (cytoplasm)
   Genes: g.214879.CDS.3496 or g.214879.CDS.577

37. glycerol-3-phosphate acyltransferase (C14:0), EC 2.3.1.15
   Glycerol 3-phosphate + Myristoyl-ACP (n-C14:0ACP) → 1-tetradecanoyl-sn-glycerol 3-phosphate + acyl carrier protein  (cytoplasm)
   Genes: g.214879.CDS.6885 or (g.214879.CDS.2033 and g.214879.CDS.3945)

38. 1-tetradecanoyl-sn-glycerol 3-phosphate O-acyltransferase (n-C14:0), EC 2.3.1.51
   1-tetradecanoyl-sn-glycerol 3-phosphate + Myristoyl-ACP (n-C14:0ACP) → acyl carrier protein + 1,2-ditetradecanoyl-sn-glycerol 3-phosphate  (cytoplasm)
   Genes: g.214879.CDS.6509 or g.214879.CDS.1141 or g.214879.CDS.1018 or g.214879.CDS.1130 or g.214879.CDS.3654 or g.214879.CDS.5082 or g.214879.CDS.5033 or g.214879.CDS.266

39. Lysophospholipase L1 (2-acylglycerophosphotidate, n-C14:0), EC 3.1.1.5
   1-tetradecanoyl-sn-glycerol 3-phosphate + H2O → Glycerol 3-phosphate + H+ + tetradecanoate (n-C14:0)  (cytoplasm)
   Genes: g.214879.CDS.577 or g.214879.CDS.3496

40. glycerol-3-phosphate acyltransferase (C14:1), EC 2.3.1.15
   Glycerol 3-phosphate + cis-tetradec-7-enoyl-[acyl-carrier protein] (n-C14:1) → 1-tetradec-7-enoyl-sn-glycerol 3-phosphate + acyl carrier protein  (cytoplasm)
   Genes: g.214879.CDS.6885 or (g.214879.CDS.3945 and g.214879.CDS.2033)

41. 1-tetradec-7-enoyl-sn-glycerol 3-phosphate O-acyltransferase (n-C14:1), EC 2.3.1.51
   1-tetradec-7-enoyl-sn-glycerol 3-phosphate + cis-tetradec-7-enoyl-[acyl-carrier protein] (n-C14:1) → acyl carrier protein + 1,2-ditetradec-7-enoyl-sn-glycerol 3-phosphate  (cytoplasm)
   Genes: g.214879.CDS.1141 or g.214879.CDS.1018 or g.214879.CDS.6509 or g.214879.CDS.3654 or g.214879.CDS.1130 or g.214879.CDS.5082 or g.214879.CDS.5033 or g.214879.CDS.266

42. CDP-diacylglycerol synthetase (n-C14:1), EC 2.7.7.41
   CTP + H+ + 1,2-ditetradec-7-enoyl-sn-glycerol 3-phosphate → CDP-1,2-ditetradec-7-enoylglycerol + Diphosphate  (cytoplasm)
   Genes: g.214879.CDS.5691 or g.214879.CDS.5755

43. Phosphatidylglycerol synthase (n-C14:1), EC 2.7.8.5
   CDP-1,2-ditetradec-7-enoylglycerol + Glycerol 3-phosphate → CMP + H+ + Phosphatidylglycerophosphate (ditetradec-7-enoyl, n-C14:1)  (cytoplasm)
   Genes: g.214879.CDS.6457 or g.214879.CDS.5931

44. phosphatidylglycerol phosphate phosphatase (n-C14:1), EC 3.1.3.27
   H2O + Phosphatidylglycerophosphate (ditetradec-7-enoyl, n-C14:1) → Phosphatidylglycerol (ditetradec-7-enoyl, n-C14:1) + phosphate  (cytoplasm)
   Genes: g.214879.CDS.2892

45. Phosphatidylserine syntase (n-C14:1), EC 2.7.8.8
   CDP-1,2-ditetradec-7-enoylglycerol + L-serine → CMP + H+ + phosphatidylserine (ditetradec-7-enoyl, n-C14:1)  (cytoplasm)
   Genes: g.214879.CDS.6030

46. Phosphatidylserine decarboxylase (n-C14:1), EC 4.1.1.65
   H+ + phosphatidylserine (ditetradec-7-enoyl, n-C14:1) → CO2 + phosphatidylethanolamine (ditetradec-7-enoyl, n-C14:1)  (cytoplasm)
   Genes: g.214879.CDS.2570

47. Lysophospholipase L1 (2-acylglycerophosphotidate, n-C14:1), EC 3.1.1.5
   1-tetradec-7-enoyl-sn-glycerol 3-phosphate + H2O → Glycerol 3-phosphate + H+ + tetradecenoate (n-C14:1)  (cytoplasm)
   Genes: g.214879.CDS.577 or g.214879.CDS.3496

48. glycerol-3-phosphate acyltransferase (C16:0), EC 2.3.1.15
   Glycerol 3-phosphate + Palmitoyl-ACP (n-C16:0ACP) → 1-hexadecanoyl-sn-glycerol 3-phosphate + acyl carrier protein  (cytoplasm)
   Genes: g.214879.CDS.6885 or (g.214879.CDS.2033 and g.214879.CDS.3945)

49. palmitoyl-1-acylglycerol-3-phosphate O-acyltransferase, EC 2.3.1.51
   1-hexadecanoyl-sn-glycerol 3-phosphate + Palmitoyl-CoA (n-C16:0CoA) → CoA + 1,2-dihexadecanoyl-sn-glycerol 3-phosphate  (cytoplasm)
   Genes: g.214879.CDS.5033 or g.214879.CDS.5082 or g.214879.CDS.266 or g.214879.CDS.6509 or g.214879.CDS.1018 or g.214879.CDS.1141 or g.214879.CDS.1130 or g.214879.CDS.3654

50. CDP-diacylglycerol synthetase (n-C16:0), EC 2.7.7.41
   CTP + H+ + 1,2-dihexadecanoyl-sn-glycerol 3-phosphate → CDP-1,2-dihexadecanoylglycerol + Diphosphate  (cytoplasm)
   Genes: g.214879.CDS.5755 or g.214879.CDS.5691

51. Phosphatidylglycerol synthase (n-C16:0), EC 2.7.8.5
   CDP-1,2-dihexadecanoylglycerol + Glycerol 3-phosphate → CMP + H+ + Phosphatidylglycerophosphate (dihexadecanoyl, n-C16:0)  (cytoplasm)
   Genes: g.214879.CDS.6457 or g.214879.CDS.5931

52. phosphatidylglycerol phosphate phosphatase (n-C16:0), EC 3.1.3.27
   H2O + Phosphatidylglycerophosphate (dihexadecanoyl, n-C16:0) → Phosphatidylglycerol (dihexadecanoyl, n-C16:0) + phosphate  (cytoplasm)
   Genes: g.214879.CDS.2892

53. Phosphatidylserine syntase (n-C16:0), EC 2.7.8.8
   CDP-1,2-dihexadecanoylglycerol + L-serine → CMP + H+ + phosphatidylserine (dihexadecanoyl, n-C16:0)  (cytoplasm)
   Genes: g.214879.CDS.6030

54. Phosphatidylserine decarboxylase (n-C16:0), EC 4.1.1.65
   H+ + phosphatidylserine (dihexadecanoyl, n-C16:0) → CO2 + phosphatidylethanolamine (dihexadecanoyl, n-C16:0)  (cytoplasm)
   Genes: g.214879.CDS.2570

55. 1-hexadecanoyl-sn-glycerol 3-phosphate O-acyltransferase (n-C16:0), EC 2.3.1.51
   1-hexadecanoyl-sn-glycerol 3-phosphate + Palmitoyl-ACP (n-C16:0ACP) → acyl carrier protein + 1,2-dihexadecanoyl-sn-glycerol 3-phosphate  (cytoplasm)
   Genes: g.214879.CDS.266 or g.214879.CDS.5082 or g.214879.CDS.5033 or g.214879.CDS.3654 or g.214879.CDS.1130 or g.214879.CDS.1141 or g.214879.CDS.1018 or g.214879.CDS.6509

56. Lysophospholipase L1 (2-acylglycerophosphotidate, n-C16:0), EC 3.1.1.5
   1-hexadecanoyl-sn-glycerol 3-phosphate + H2O → Glycerol 3-phosphate + H+ + Hexadecanoate (n-C16:0)  (cytoplasm)
   Genes: g.214879.CDS.577 or g.214879.CDS.3496

57. glycerol-3-phosphate acyltransferase (C16:1), EC 2.3.1.15
   Glycerol 3-phosphate + cis-hexadec-9-enoyl-[acyl-carrier protein] (n-C16:1) → 1-hexadec-9-enoyl-sn-glycerol 3-phosphate + acyl carrier protein  (cytoplasm)
   Genes: g.214879.CDS.6885 or (g.214879.CDS.3945 and g.214879.CDS.2033)

58. 1-hexadec-7-enoyl-sn-glycerol 3-phosphate O-acyltransferase (n-C16:1), EC 2.3.1.51
   1-hexadec-9-enoyl-sn-glycerol 3-phosphate + cis-hexadec-9-enoyl-[acyl-carrier protein] (n-C16:1) → acyl carrier protein + 1,2-dihexadec-9-enoyl-sn-glycerol 3-phosphate  (cytoplasm)
   Genes: g.214879.CDS.6509 or g.214879.CDS.1141 or g.214879.CDS.1018 or g.214879.CDS.1130 or g.214879.CDS.3654 or g.214879.CDS.5082 or g.214879.CDS.5033 or g.214879.CDS.266

59. CDP-diacylglycerol synthetase (n-C16:1), EC 2.7.7.41
   CTP + H+ + 1,2-dihexadec-9-enoyl-sn-glycerol 3-phosphate → CDP-1,2-dihexadec-9-enoylglycerol + Diphosphate  (cytoplasm)
   Genes: g.214879.CDS.5691 or g.214879.CDS.5755

60. Phosphatidylglycerol synthase (n-C16:1), EC 2.7.8.5
   CDP-1,2-dihexadec-9-enoylglycerol + Glycerol 3-phosphate → CMP + H+ + Phosphatidylglycerophosphate (dihexadec-9-enoyl, n-C16:1)  (cytoplasm)
   Genes: g.214879.CDS.5931 or g.214879.CDS.6457

61. phosphatidylglycerol phosphate phosphatase (n-C16:1), EC 3.1.3.27
   H2O + Phosphatidylglycerophosphate (dihexadec-9-enoyl, n-C16:1) → Phosphatidylglycerol (dihexadec-9-enoyl, n-C16:1) + phosphate  (cytoplasm)
   Genes: g.214879.CDS.2892

62. Phosphatidylserine syntase (n-C16:1), EC 2.7.8.8
   CDP-1,2-dihexadec-9-enoylglycerol + L-serine → CMP + H+ + phosphatidylserine (dihexadec-9-enoyl, n-C16:1)  (cytoplasm)
   Genes: g.214879.CDS.6030

63. Phosphatidylserine decarboxylase (n-C16:1), EC 4.1.1.65
   H+ + phosphatidylserine (dihexadec-9-enoyl, n-C16:1) → CO2 + phosphatidylethanolamine (dihexadec-9enoyl, n-C16:1)  (cytoplasm)
   Genes: g.214879.CDS.2570

64. Lysophospholipase L1 (2-acylglycerophosphotidate, n-C16:1), EC 3.1.1.5
   1-hexadec-9-enoyl-sn-glycerol 3-phosphate + H2O → Glycerol 3-phosphate + H+ + Hexadecenoate (n-C16:1)  (cytoplasm)
   Genes: g.214879.CDS.3496 or g.214879.CDS.577

65. glycerol-3-phosphate acyltransferase (C18:0), EC 2.3.1.15
   Glycerol 3-phosphate + Octadecanoyl-ACP (n-C18:0ACP) → 1-octadecanoyl-sn-glycerol 3-phosphate + acyl carrier protein  (cytoplasm)
   Genes: g.214879.CDS.6885 or (g.214879.CDS.2033 and g.214879.CDS.3945)

66. stearoyl-1-acylglycerol-3-phosphate O-acyltransferase, EC 2.3.1.51
   1-octadecanoyl-sn-glycerol 3-phosphate + Stearoyl-CoA (n-C18:0CoA) → CoA + 1,2-dioctadecanoyl-sn-glycerol 3-phosphate  (cytoplasm)
   Genes: g.214879.CDS.5082 or g.214879.CDS.5033 or g.214879.CDS.266 or g.214879.CDS.1141 or g.214879.CDS.1018 or g.214879.CDS.6509 or g.214879.CDS.3654 or g.214879.CDS.1130

67. CDP-diacylglycerol synthetase (n-C18:0), EC 2.7.7.41
   CTP + H+ + 1,2-dioctadecanoyl-sn-glycerol 3-phosphate → CDP-1,2-dioctadecanoylglycerol + Diphosphate  (cytoplasm)
   Genes: g.214879.CDS.5755 or g.214879.CDS.5691

68. Phosphatidylglycerol synthase (n-C18:0), EC 2.7.8.5
   CDP-1,2-dioctadecanoylglycerol + Glycerol 3-phosphate → CMP + H+ + Phosphatidylglycerophosphate (dioctadecanoyl, n-C18:0)  (cytoplasm)
   Genes: g.214879.CDS.5931 or g.214879.CDS.6457

69. phosphatidylglycerol phosphate phosphatase (n-C18:0), EC 3.1.3.27
   H2O + Phosphatidylglycerophosphate (dioctadecanoyl, n-C18:0) → Phosphatidylglycerol (dioctadecanoyl, n-C18:0) + phosphate  (cytoplasm)
   Genes: g.214879.CDS.2892

70. Phosphatidylserine syntase (n-C18:0), EC 2.7.8.8
   CDP-1,2-dioctadecanoylglycerol + L-serine → CMP + H+ + phosphatidylserine (dioctadecanoyl, n-C18:0)  (cytoplasm)
   Genes: g.214879.CDS.6030

71. Phosphatidylserine decarboxylase (n-C18:0), EC 4.1.1.65
   H+ + phosphatidylserine (dioctadecanoyl, n-C18:0) → CO2 + phosphatidylethanolamine (dioctadecanoyl, n-C18:0)  (cytoplasm)
   Genes: g.214879.CDS.2570

72. 1-octadecanoyl-sn-glycerol 3-phosphate O-acyltransferase (n-C18:0), EC 2.3.1.51
   1-octadecanoyl-sn-glycerol 3-phosphate + Octadecanoyl-ACP (n-C18:0ACP) → acyl carrier protein + 1,2-dioctadecanoyl-sn-glycerol 3-phosphate  (cytoplasm)
   Genes: g.214879.CDS.266 or g.214879.CDS.5082 or g.214879.CDS.5033 or g.214879.CDS.1130 or g.214879.CDS.3654 or g.214879.CDS.6509 or g.214879.CDS.1141 or g.214879.CDS.1018

73. Lysophospholipase L1 (2-acylglycerophosphotidate, n-C18:0), EC 3.1.1.5
   1-octadecanoyl-sn-glycerol 3-phosphate + H2O → Glycerol 3-phosphate + H+ + octadecanoate (n-C18:0)  (cytoplasm)
   Genes: g.214879.CDS.3496 or g.214879.CDS.577

74. glycerol-3-phosphate acyltransferase (C18:1), EC 2.3.1.15
   Glycerol 3-phosphate + cis-octadec-11-enoyl-[acyl-carrier protein] (n-C18:1) → 1-octadec-11-enoyl-sn-glycerol 3-phosphate + acyl carrier protein  (cytoplasm)
   Genes: g.214879.CDS.6885 or (g.214879.CDS.2033 and g.214879.CDS.3945)

75. 1-octadec-7-enoyl-sn-glycerol 3-phosphate O-acyltransferase (n-C18:1), EC 2.3.1.51
   1-octadec-11-enoyl-sn-glycerol 3-phosphate + cis-octadec-11-enoyl-[acyl-carrier protein] (n-C18:1) → acyl carrier protein + 1,2-dioctadec-11-enoyl-sn-glycerol 3-phosphate  (cytoplasm)
   Genes: g.214879.CDS.1018 or g.214879.CDS.1141 or g.214879.CDS.6509 or g.214879.CDS.3654 or g.214879.CDS.1130 or g.214879.CDS.5033 or g.214879.CDS.5082 or g.214879.CDS.266

76. CDP-diacylglycerol synthetase (n-C18:1), EC 2.7.7.41
   CTP + H+ + 1,2-dioctadec-11-enoyl-sn-glycerol 3-phosphate → CDP-1,2-dioctadec-11-enoylglycerol + Diphosphate  (cytoplasm)
   Genes: g.214879.CDS.5691 or g.214879.CDS.5755

77. Phosphatidylglycerol synthase (n-C18:1), EC 2.7.8.5
   CDP-1,2-dioctadec-11-enoylglycerol + Glycerol 3-phosphate → CMP + H+ + Phosphatidylglycerophosphate (dioctadec-11-enoyl, n-C18:1)  (cytoplasm)
   Genes: g.214879.CDS.6457 or g.214879.CDS.5931

78. phosphatidylglycerol phosphate phosphatase (n-C18:1), EC 3.1.3.27
   H2O + Phosphatidylglycerophosphate (dioctadec-11-enoyl, n-C18:1) → Phosphatidylglycerol (dioctadec-11-enoyl, n-C18:1) + phosphate  (cytoplasm)
   Genes: g.214879.CDS.2892

79. Phosphatidylserine syntase (n-C18:1), EC 2.7.8.8
   CDP-1,2-dioctadec-11-enoylglycerol + L-serine → CMP + H+ + phosphatidylserine (dioctadec-11-enoyl, n-C18:1)  (cytoplasm)
   Genes: g.214879.CDS.6030

80. Phosphatidylserine decarboxylase (n-C18:1), EC 4.1.1.65
   H+ + phosphatidylserine (dioctadec-11-enoyl, n-C18:1) → CO2 + phosphatidylethanolamine (dioctadec-11-enoyl, n-C18:1)  (cytoplasm)
   Genes: g.214879.CDS.2570

81. Lysophospholipase L1 (2-acylglycerophosphotidate, n-C18:1), EC 3.1.1.5
   1-octadec-11-enoyl-sn-glycerol 3-phosphate + H2O → Glycerol 3-phosphate + H+ + octadecenoate (n-C18:1)  (cytoplasm)
   Genes: g.214879.CDS.577 or g.214879.CDS.3496

82. anteisopentadecanoyl-glycerol-3-phosphate O-acyltransferase, EC 2.3.1.15
   fa4coa,Anteiso-C15:0 CoA Anteisopentadecanoyl-CoA + Glycerol 3-phosphate + H+ → 1-anteisopentadecanoyl-sn-glycerol 3-phosphate (12-methyl-tetradecanoyl, anteiso-C15) + CoA  (cytoplasm)
   Genes: g.214879.CDS.6885 or (g.214879.CDS.2033 and g.214879.CDS.3945)

83. anteisopentadecanoyl-1-acylglycerol-3-phosphate O-acyltransferase, EC 2.3.1.51
   1-anteisopentadecanoyl-sn-glycerol 3-phosphate (12-methyl-tetradecanoyl, anteiso-C15) + fa4coa,Anteiso-C15:0 CoA Anteisopentadecanoyl-CoA → CoA + H+ + 1,2-dianteisopentadecanoyl-sn-glycerol 3-phosphate (12-methyl-tetradecanoyl, anteiso-C15)  (cytoplasm)
   Genes: g.214879.CDS.1018 or g.214879.CDS.1141 or g.214879.CDS.6509 or g.214879.CDS.3654 or g.214879.CDS.1130 or g.214879.CDS.5033 or g.214879.CDS.5082 or g.214879.CDS.266

84. anteisopentadecanoyl-phosphatidate cytidylyltransferase, EC 2.7.7.41
   CTP + H+ + 1,2-dianteisopentadecanoyl-sn-glycerol 3-phosphate (12-methyl-tetradecanoyl, anteiso-C15) → CDP-1,2-dianteisopentadecanoylglycerol (12-methyl-tetradecanoyl, anteiso-C15) + Diphosphate  (cytoplasm)
   Genes: g.214879.CDS.5755 or g.214879.CDS.5691

85. anteisopentadecanoyl-CDPdiacylglycerolsn-glycerol-3-phosphate 3-phosphatidyltransferase, EC 2.7.8.5
   CDP-1,2-dianteisopentadecanoylglycerol (12-methyl-tetradecanoyl, anteiso-C15) + Glycerol 3-phosphate → CMP + H+ + Phosphatidylglycerophosphate (12-methyl-tetradecanoyl, anteiso-C15)  (cytoplasm)
   Genes: g.214879.CDS.6457 or g.214879.CDS.5931

86. anteisopentadecanoyl-Phosphatidylglycerophosphate phosphohydrolase, EC 3.1.3.27
   H2O + Phosphatidylglycerophosphate (12-methyl-tetradecanoyl, anteiso-C15) → Phosphatidylglycerol (12-methyl-tetradecanoyl, anteiso-C15) + phosphate  (cytoplasm)
   Genes: g.214879.CDS.2892

87. anteisopentadecanoyl-CDPdiacylglycerol-serine O-phosphatidyltransferase, EC 2.7.8.8
   CDP-1,2-dianteisopentadecanoylglycerol (12-methyl-tetradecanoyl, anteiso-C15) + L-serine → CMP + H+ + Phosphatidylserine (12-methyl-tetradecanoyl, anteiso-C15)  (cytoplasm)
   Genes: g.214879.CDS.6030

88. anteisopentadecanoyl-phosphatidylserine decarboxylase, EC 4.1.1.65
   H+ + Phosphatidylserine (12-methyl-tetradecanoyl, anteiso-C15) → CO2 + Phosphatidylethanolamine (12-methyl-tetradecanoyl, anteiso-C15)  (cytoplasm)
   Genes: g.214879.CDS.2570

89. anteisoheptadecanoyl-glycerol-3-phosphate O-acyltransferase, EC 2.3.1.15
   fa12coa,Anteiso-C17:0 CoA Anteisoheptadecanoyl-CoA + Glycerol 3-phosphate → 1-anteisoheptadecanoyl-sn-glycerol 3-phosphate (14-methyl-hexadecanoyl, anteiso-C17) + CoA  (cytoplasm)
   Genes: g.214879.CDS.6885 or (g.214879.CDS.3945 and g.214879.CDS.2033)

90. anteisoheptadecanoyl-1-acylglycerol-3-phosphate O-acyltransferase, EC 2.3.1.51
   1-anteisoheptadecanoyl-sn-glycerol 3-phosphate (14-methyl-hexadecanoyl, anteiso-C17) + fa12coa,Anteiso-C17:0 CoA Anteisoheptadecanoyl-CoA → CoA + 1,2-dianteisoheptadecanoyl-sn-glycerol 3-phosphate (14-methyl-hexadecanoyl, anteiso-C17)  (cytoplasm)
   Genes: g.214879.CDS.5082 or g.214879.CDS.5033 or g.214879.CDS.266 or g.214879.CDS.6509 or g.214879.CDS.1141 or g.214879.CDS.1018 or g.214879.CDS.1130 or g.214879.CDS.3654

91. anteisoheptadecanoyl-phosphatidate cytidylyltransferase, EC 2.7.7.41
   CTP + H+ + 1,2-dianteisoheptadecanoyl-sn-glycerol 3-phosphate (14-methyl-hexadecanoyl, anteiso-C17) → CDP-1,2-dianteisoheptadecanoylglycerol (14-methyl-hexadecanoyl, anteiso-C17) + Diphosphate  (cytoplasm)
   Genes: g.214879.CDS.5755 or g.214879.CDS.5691

92. anteisoheptadecanoyl-CDPdiacylglycerolsn-glycerol-3-phosphate 3-phosphatidyltransferase, EC 2.7.8.5
   CDP-1,2-dianteisoheptadecanoylglycerol (14-methyl-hexadecanoyl, anteiso-C17) + Glycerol 3-phosphate → CMP + H+ + Phosphatidylglycerophosphate (14-methyl-hexadecanoyl, anteiso-C17)  (cytoplasm)
   Genes: g.214879.CDS.6457 or g.214879.CDS.5931

Subsystem: Glycerophospholipid metabolism